Protein modification > phosphorylation > TKL protein kinase superfamily > LRR-X protein kinase families > protein kinase (LRR-Xa)
Oryza brachyantha, MapMan bin assignment (PLAZA 5.0)

Identifier: 18.4.1.10.1
Parent bin: Protein modification > phosphorylation > TKL protein kinase superfamily > LRR-X protein kinase families

Genes assigned to this bin (3):
- LOC102710631 (probably inactive leucine-rich repeat receptor-like protein kinase At5g48380)
- LOC102706383 (probably inactive leucine-rich repeat receptor-like protein kinase At5g48380)
- OB04G24070
